# Cellular respiration > oxidative phosphorylation > alternative NAD(P)H dehydrogenase activities > type-II NAD(P)H dehydrogenase activities > NAD(P)H dehydrogenase (NDA)

Organism: Utricularia gibba
Source: MapMan bin assignment (PLAZA 5.0)

Genes assigned to this bin (2):
- unitig_27.g25031
- unitig_27.g25030

Identifier: 2.4.2.1.1
Parent bin: Cellular respiration > oxidative phosphorylation > alternative NAD(P)H dehydrogenase activities > type-II NAD(P)H dehydrogenase activities
